Hexose metabolism in Brucella tritici

Class: Carbohydrate metabolism. Proteins placed by automatic annotation (unreviewed entries).

Member: aldose 1-epimerase (EC 5.1.3.3). Genes: F9K91_10670 (A0A6N6QEH5)
  alpha-D-glucose = beta-D-glucose [RHEA:10264]
